ORUFI03G37050 targets
Oryza rufipogon, PlantRegMap

Method: promoter scan with the factor's binding motif, no further support

Genes with the motif in their promoter (442):
EPlORUG00000000069 EPlORUG00000000159 EPlORUG00000000210 EPlORUG00000000226 EPlORUG00000000425 EPlORUG00000000472 EPlORUG00000000585 EPlORUG00000000985 EPlORUG00000000987 EPlORUG00000000988 EPlORUG00000001107 EPlORUG00000001175 EPlORUG00000001839 EPlORUG00000002619 EPlORUG00000002624 EPlORUG00000002731 EPlORUG00000002774 EPlORUG00000003017 EPlORUG00000003207 ORUFI01G00570 ORUFI01G01640 ORUFI01G01880 ORUFI01G02530 ORUFI01G02580 ORUFI01G02900
ORUFI01G03580 ORUFI01G03930 ORUFI01G04420 ORUFI01G04670 ORUFI01G04730 ORUFI01G04820 ORUFI01G06250 ORUFI01G07220 ORUFI01G07320 ORUFI01G08180 ORUFI01G08480 ORUFI01G08740 ORUFI01G08850 ORUFI01G09500 ORUFI01G11120 ORUFI01G12030 ORUFI01G12120 ORUFI01G12360 ORUFI01G16130 ORUFI01G22340 ORUFI01G23830 ORUFI01G24620 ORUFI01G25280 ORUFI01G25290 ORUFI01G25460
ORUFI01G25650 ORUFI01G26810 ORUFI01G28490 ORUFI01G29760 ORUFI01G29910 ORUFI01G30780 ORUFI01G31220 ORUFI01G31250 ORUFI01G31590 ORUFI01G31840 ORUFI01G31860 ORUFI01G32560 ORUFI01G32590 ORUFI01G32710 ORUFI01G33150 ORUFI01G34100 ORUFI01G35410 ORUFI01G37570 ORUFI01G39550 ORUFI01G39900 ORUFI01G43120 ORUFI01G43600 ORUFI01G44220 ORUFI01G44230 ORUFI01G44730
ORUFI01G45500 ORUFI01G47650 ORUFI01G47900 ORUFI01G49080 ORUFI01G49360 ORUFI02G01250 ORUFI02G01260 ORUFI02G01310 ORUFI02G01720 ORUFI02G01950 ORUFI02G02420 ORUFI02G02550 ORUFI02G02670 ORUFI02G03640 ORUFI02G03740 ORUFI02G06700 ORUFI02G06770 ORUFI02G09590 ORUFI02G09960 ORUFI02G10070 ORUFI02G10230 ORUFI02G11580 ORUFI02G12360 ORUFI02G12720 ORUFI02G13610
ORUFI02G15140 ORUFI02G15180 ORUFI02G17200 ORUFI02G17750 ORUFI02G18610 ORUFI02G19070 ORUFI02G22320 ORUFI02G23080 ORUFI02G23130 ORUFI02G26760 ORUFI02G26830 ORUFI02G28850 ORUFI02G29110 ORUFI02G30650 ORUFI02G31030 ORUFI02G32680 ORUFI02G33520 ORUFI02G33660 ORUFI02G35000 ORUFI02G35890 ORUFI02G37390 ORUFI02G37870 ORUFI02G38050 ORUFI02G38060 ORUFI02G38230
ORUFI02G38780 ORUFI02G39300 ORUFI03G00880 ORUFI03G01290 ORUFI03G02460 ORUFI03G03900 ORUFI03G04420 ORUFI03G04500 ORUFI03G04510 ORUFI03G05420 ORUFI03G07020 ORUFI03G07640 ORUFI03G07900 ORUFI03G08260 ORUFI03G09610 ORUFI03G11410 ORUFI03G11740 ORUFI03G13010 ORUFI03G13310 ORUFI03G14050 ORUFI03G14170 ORUFI03G15820 ORUFI03G18230 ORUFI03G18770 ORUFI03G20790
ORUFI03G21210 ORUFI03G22130 ORUFI03G23400 ORUFI03G24030 ORUFI03G24880 ORUFI03G27530 ORUFI03G28860 ORUFI03G29450 ORUFI03G30860 ORUFI03G31690 ORUFI03G32210 ORUFI03G34580 ORUFI03G35080 ORUFI03G36030 ORUFI03G37050 ORUFI03G37560 ORUFI03G40580 ORUFI03G42120 ORUFI03G42970 ORUFI04G00040 ORUFI04G00350 ORUFI04G02630 ORUFI04G02720 ORUFI04G03220 ORUFI04G05520
ORUFI04G06590 ORUFI04G06630 ORUFI04G08110 ORUFI04G08950 ORUFI04G09670 ORUFI04G09810 ORUFI04G10850 ORUFI04G11000 ORUFI04G11530 ORUFI04G12050 ORUFI04G12180 ORUFI04G12420 ORUFI04G12450 ORUFI04G13500 ORUFI04G16770 ORUFI04G18220 ORUFI04G18380 ORUFI04G18650 ORUFI04G18720 ORUFI04G19550 ORUFI04G25530 ORUFI04G25830 ORUFI04G26070 ORUFI04G26200 ORUFI04G26910
ORUFI04G28400 ORUFI04G28700 ORUFI04G29530 ORUFI05G02030 ORUFI05G02560 ORUFI05G02680 ORUFI05G03020 ORUFI05G03310 ORUFI05G03430 ORUFI05G03540 ORUFI05G04350 ORUFI05G04990 ORUFI05G05230 ORUFI05G07380 ORUFI05G07730 ORUFI05G07880 ORUFI05G08710 ORUFI05G09320 ORUFI05G11290 ORUFI05G12910 ORUFI05G14120 ORUFI05G14990 ORUFI05G16700 ORUFI05G17910 ORUFI05G18060
ORUFI05G18230 ORUFI05G19010 ORUFI05G19670 ORUFI05G20060 ORUFI05G20750 ORUFI05G21300 ORUFI05G21560 ORUFI05G21790 ORUFI05G22000 ORUFI05G22010 ORUFI05G22390 ORUFI05G23220 ORUFI05G23850 ORUFI05G25990 ORUFI05G26900 ORUFI05G28490 ORUFI05G28540 ORUFI05G28830 ORUFI05G29290 ORUFI05G29330 ORUFI06G01110 ORUFI06G01530 ORUFI06G01840 ORUFI06G02470 ORUFI06G02510
ORUFI06G02720 ORUFI06G03330 ORUFI06G03920 ORUFI06G04140 ORUFI06G04420 ORUFI06G05190 ORUFI06G05410 ORUFI06G05420 ORUFI06G05500 ORUFI06G05580 ORUFI06G07940 ORUFI06G08180 ORUFI06G09440 ORUFI06G10130 ORUFI06G11120 ORUFI06G12000 ORUFI06G14590 ORUFI06G14870 ORUFI06G15100 ORUFI06G15450 ORUFI06G18060 ORUFI06G19010 ORUFI06G19260 ORUFI06G19960 ORUFI06G20270
ORUFI06G20440 ORUFI06G21230 ORUFI06G21570 ORUFI06G21700 ORUFI06G22500 ORUFI06G23050 ORUFI06G24280 ORUFI06G24920 ORUFI06G25180 ORUFI06G27530 ORUFI06G27980 ORUFI06G28240 ORUFI06G29420 ORUFI07G00370 ORUFI07G00770 ORUFI07G01710 ORUFI07G01720 ORUFI07G01880 ORUFI07G01990 ORUFI07G03520 ORUFI07G03710 ORUFI07G04300 ORUFI07G08650 ORUFI07G09340 ORUFI07G09500
ORUFI07G11300 ORUFI07G13210 ORUFI07G14180 ORUFI07G14640 ORUFI07G16010 ORUFI07G17020 ORUFI07G17030 ORUFI07G18710 ORUFI07G18800 ORUFI07G19690 ORUFI07G21860 ORUFI07G22830 ORUFI07G23580 ORUFI07G23860 ORUFI07G24350 ORUFI07G24420 ORUFI07G24630 ORUFI07G24660 ORUFI07G24840 ORUFI07G25850 ORUFI07G26040 ORUFI07G26510 ORUFI08G01100 ORUFI08G02020 ORUFI08G03300
ORUFI08G03390 ORUFI08G04780 ORUFI08G04980 ORUFI08G05660 ORUFI08G05840 ORUFI08G05890 ORUFI08G06510 ORUFI08G06680 ORUFI08G08420 ORUFI08G08960 ORUFI08G09260 ORUFI08G09550 ORUFI08G11850 ORUFI08G14000 ORUFI08G14070 ORUFI08G14790 ORUFI08G15030 ORUFI08G15400 ORUFI08G15920 ORUFI08G16260 ORUFI08G18570 ORUFI08G20080 ORUFI08G21430 ORUFI08G22010 ORUFI08G22540
ORUFI08G22700 ORUFI08G22840 ORUFI08G23990 ORUFI08G24600 ORUFI08G25110 ORUFI09G00930 ORUFI09G03610 ORUFI09G04800 ORUFI09G04840 ORUFI09G05330 ORUFI09G07510 ORUFI09G08390 ORUFI09G08790 ORUFI09G09790 ORUFI09G09920 ORUFI09G10340 ORUFI09G13600 ORUFI09G14390 ORUFI09G14790 ORUFI09G16650 ORUFI09G17290 ORUFI09G17700 ORUFI09G18950 ORUFI09G19670 ORUFI09G20460
ORUFI09G21210 ORUFI09G21890 ORUFI10G01320 ORUFI10G02130 ORUFI10G03650 ORUFI10G05590 ORUFI10G06210 ORUFI10G06220 ORUFI10G07040 ORUFI10G07640 ORUFI10G09010 ORUFI10G10580 ORUFI10G12060 ORUFI10G12830 ORUFI10G13780 ORUFI10G16820 ORUFI10G17120 ORUFI10G17320 ORUFI10G19270 ORUFI10G19820 ORUFI10G19830 ORUFI10G20090 ORUFI10G20460 ORUFI10G20910 ORUFI11G01600
ORUFI11G02300 ORUFI11G02860 ORUFI11G03020 ORUFI11G03820 ORUFI11G03840 ORUFI11G04080 ORUFI11G04890 ORUFI11G06910 ORUFI11G08390 ORUFI11G09640 ORUFI11G09710 ORUFI11G10890 ORUFI11G11130 ORUFI11G11220 ORUFI11G11430 ORUFI11G12710 ORUFI11G15220 ORUFI11G15600 ORUFI11G17420 ORUFI11G18040 ORUFI11G19930 ORUFI11G20280 ORUFI11G22540 ORUFI12G03080 ORUFI12G03770
ORUFI12G04120 ORUFI12G04340 ORUFI12G04500 ORUFI12G04690 ORUFI12G06010 ORUFI12G06660 ORUFI12G07430 ORUFI12G07560 ORUFI12G07850 ORUFI12G09550 ORUFI12G10300 ORUFI12G14040 ORUFI12G16740 ORUFI12G16980 ORUFI12G17630 ORUFI12G17920 ORUFI12G19420
